MapMan bin: RNA processing > organelle machinery > RNA modification > C-to-U RNA editing > PPR-type RNA editing factor activities
Species: Punica granatum
Database: MapMan bin assignment (PLAZA 5.0)
Identifier: 16.11.3.3.4
Parent bin: RNA processing > organelle machinery > RNA modification > C-to-U RNA editing
Child terms with annotated genes: RNA processing > organelle machinery > RNA modification > C-to-U RNA editing > PPR-type RNA editing factor activities > RNA editing factor (SLO1) (1); RNA processing > organelle machinery > RNA modification > C-to-U RNA editing > PPR-type RNA editing factor activities > RNA editing factor (MEF12) (1); RNA processing > organelle machinery > RNA modification > C-to-U RNA editing > PPR-type RNA editing factor activities > RNA editing factor (MEF13) (1); RNA processing > organelle machinery > RNA modification > C-to-U RNA editing > PPR-type RNA editing factor activities > RNA editing factor (MEF14) (1); RNA processing > organelle machinery > RNA modification > C-to-U RNA editing > PPR-type RNA editing factor activities > RNA editing factor (MEF18) (1); RNA processing > organelle machinery > RNA modification > C-to-U RNA editing > PPR-type RNA editing factor activities > RNA editing factor (MEF22) (1); RNA processing > organelle machinery > RNA modification > C-to-U RNA editing > PPR-type RNA editing factor activities > RNA editing factor (DYW2) (1); RNA processing > organelle machinery > RNA modification > C-to-U RNA editing > PPR-type RNA editing factor activities > RNA editing factor (AHG11) (2); RNA processing > organelle machinery > RNA modification > C-to-U RNA editing > PPR-type RNA editing factor activities > RNA editing factor (SLO2) (1); RNA processing > organelle machinery > RNA modification > C-to-U RNA editing > PPR-type RNA editing factor activities > RNA editing factor (POCO) (1); RNA processing > organelle machinery > RNA modification > C-to-U RNA editing > PPR-type RNA editing factor activities > RNA editing factor (MEF37) (1); RNA processing > organelle machinery > RNA modification > C-to-U RNA editing > PPR-type RNA editing factor activities > RNA editing factor (MEF29) (1); RNA processing > organelle machinery > RNA modification > C-to-U RNA editing > PPR-type RNA editing factor activities > RNA editing factor (REME1) (1); RNA processing > organelle machinery > RNA modification > C-to-U RNA editing > PPR-type RNA editing factor activities > RNA editing factor (REME2/PGL1) (1); RNA processing > organelle machinery > RNA modification > C-to-U RNA editing > PPR-type RNA editing factor activities > RNA editing factor (MEF35) (1); RNA processing > organelle machinery > RNA modification > C-to-U RNA editing > PPR-type RNA editing factor activities > RNA editing factor (OTP71) (2); RNA processing > organelle machinery > RNA modification > C-to-U RNA editing > PPR-type RNA editing factor activities > RNA editing factor (OTP87) (2); RNA processing > organelle machinery > RNA modification > C-to-U RNA editing > PPR-type RNA editing factor activities > RNA editing factor (MEF1) (1); RNA processing > organelle machinery > RNA modification > C-to-U RNA editing > PPR-type RNA editing factor activities > RNA editing factor (MEF25) (1); RNA processing > organelle machinery > RNA modification > C-to-U RNA editing > PPR-type RNA editing factor activities > RNA editing factor (SLG1) (1); RNA processing > organelle machinery > RNA modification > C-to-U RNA editing > PPR-type RNA editing factor activities > RNA editing factor (DYW7) (1); RNA processing > organelle machinery > RNA modification > C-to-U RNA editing > PPR-type RNA editing factor activities > RNA editing factor (CREF7) (1); RNA processing > organelle machinery > RNA modification > C-to-U RNA editing > PPR-type RNA editing factor activities > RNA editing factor (MEF26) (1); RNA processing > organelle machinery > RNA modification > C-to-U RNA editing > PPR-type RNA editing factor activities > RNA editing factor (DEK36) (1); RNA processing > organelle machinery > RNA modification > C-to-U RNA editing > PPR-type RNA editing factor activities > RNA editing factor (GRS1/EMP9) (1); RNA processing > organelle machinery > RNA modification > C-to-U RNA editing > PPR-type RNA editing factor activities > RNA editing factor (SEL1/PDM1) (1); RNA processing > organelle machinery > RNA modification > C-to-U RNA editing > PPR-type RNA editing factor activities > RNA editing factor (YS1) (2); RNA processing > organelle machinery > RNA modification > C-to-U RNA editing > PPR-type RNA editing factor activities > RNA editing factor (CLB19) (1); RNA processing > organelle machinery > RNA modification > C-to-U RNA editing > PPR-type RNA editing factor activities > RNA editing factor (ECB2/VAC1) (1); RNA processing > organelle machinery > RNA modification > C-to-U RNA editing > PPR-type RNA editing factor activities > RNA editing factor (AEF1) (1); RNA processing > organelle machinery > RNA modification > C-to-U RNA editing > PPR-type RNA editing factor activities > RNA editing factor (CRR21) (1); RNA processing > organelle machinery > RNA modification > C-to-U RNA editing > PPR-type RNA editing factor activities > RNA editing factor (CRR22) (1); RNA processing > organelle machinery > RNA modification > C-to-U RNA editing > PPR-type RNA editing factor activities > RNA editing factor (CRR28) (1); RNA processing > organelle machinery > RNA modification > C-to-U RNA editing > PPR-type RNA editing factor activities > RNA editing factor (ELI1) (1); RNA processing > organelle machinery > RNA modification > C-to-U RNA editing > PPR-type RNA editing factor activities > RNA editing factor (OTP84) (1); RNA processing > organelle machinery > RNA modification > C-to-U RNA editing > PPR-type RNA editing factor activities > RNA editing factor (MEF7) (1); RNA processing > organelle machinery > RNA modification > C-to-U RNA editing > PPR-type RNA editing factor activities > RNA editing factor (OTP85) (1); RNA processing > organelle machinery > RNA modification > C-to-U RNA editing > PPR-type RNA editing factor activities > RNA editing factor (OTP86) (1); RNA processing > organelle machinery > RNA modification > C-to-U RNA editing > PPR-type RNA editing factor activities > RNA editing factor (OTP82) (1); RNA processing > organelle machinery > RNA modification > C-to-U RNA editing > PPR-type RNA editing factor activities > RNA editing factor (LPA66) (1); RNA processing > organelle machinery > RNA modification > C-to-U RNA editing > PPR-type RNA editing factor activities > RNA editing factor (RARE1) (1); RNA processing > organelle machinery > RNA modification > C-to-U RNA editing > PPR-type RNA editing factor activities > RNA editing factor (ECD1) (1); RNA processing > organelle machinery > RNA modification > C-to-U RNA editing > PPR-type RNA editing factor activities > RNA editing factor (CRR4) (1); RNA processing > organelle machinery > RNA modification > C-to-U RNA editing > PPR-type RNA editing factor activities > RNA editing factor (OTP90) (1); RNA processing > organelle machinery > RNA modification > C-to-U RNA editing > PPR-type RNA editing factor activities > RNA editing factor (PPME) (1); RNA processing > organelle machinery > RNA modification > C-to-U RNA editing > PPR-type RNA editing factor activities > RNA editing factor (PDM2) (1); RNA processing > organelle machinery > RNA modification > C-to-U RNA editing > PPR-type RNA editing factor activities > RNA editing factor (CWM1) (1); RNA processing > organelle machinery > RNA modification > C-to-U RNA editing > PPR-type RNA editing factor activities > RNA editing factor (CRR2) (1); RNA processing > organelle machinery > RNA modification > C-to-U RNA editing > PPR-type RNA editing factor activities > RNA editing factor (COD1) (1); RNA processing > organelle machinery > RNA modification > C-to-U RNA editing > PPR-type RNA editing factor activities > RNA editing factor (PGN) (1); RNA processing > organelle machinery > RNA modification > C-to-U RNA editing > PPR-type RNA editing factor activities > RNA editing factor (MEF9) (1); RNA processing > organelle machinery > RNA modification > C-to-U RNA editing > PPR-type RNA editing factor activities > RNA editing factor (MEF10) (1); RNA processing > organelle machinery > RNA modification > C-to-U RNA editing > PPR-type RNA editing factor activities > RNA editing factor (MEF11) (1)

RNA processing > organelle machinery > RNA modification > C-to-U RNA editing > PPR-type RNA editing factor activities > RNA editing factor (SLO1) (1):
PGR119G1889

RNA processing > organelle machinery > RNA modification > C-to-U RNA editing > PPR-type RNA editing factor activities > RNA editing factor (MEF12) (1):
- PGR042G2334

RNA processing > organelle machinery > RNA modification > C-to-U RNA editing > PPR-type RNA editing factor activities > RNA editing factor (MEF13) (1):
- PGR004G1382

RNA processing > organelle machinery > RNA modification > C-to-U RNA editing > PPR-type RNA editing factor activities > RNA editing factor (MEF14) (1):
PGR083G1093

RNA processing > organelle machinery > RNA modification > C-to-U RNA editing > PPR-type RNA editing factor activities > RNA editing factor (MEF18) (1):
- PGR031G3212

RNA processing > organelle machinery > RNA modification > C-to-U RNA editing > PPR-type RNA editing factor activities > RNA editing factor (MEF22) (1):
- PGR044G1732

RNA processing > organelle machinery > RNA modification > C-to-U RNA editing > PPR-type RNA editing factor activities > RNA editing factor (DYW2) (1):
- PGR042G0145

RNA processing > organelle machinery > RNA modification > C-to-U RNA editing > PPR-type RNA editing factor activities > RNA editing factor (AHG11) (2):
- PGR004G0285
- PGR004G0945

RNA processing > organelle machinery > RNA modification > C-to-U RNA editing > PPR-type RNA editing factor activities > RNA editing factor (SLO2) (1):
- PGR102G1930

RNA processing > organelle machinery > RNA modification > C-to-U RNA editing > PPR-type RNA editing factor activities > RNA editing factor (POCO) (1):
- PGR031G3173

RNA processing > organelle machinery > RNA modification > C-to-U RNA editing > PPR-type RNA editing factor activities > RNA editing factor (MEF37) (1):
PGR142G4157

RNA processing > organelle machinery > RNA modification > C-to-U RNA editing > PPR-type RNA editing factor activities > RNA editing factor (MEF29) (1):
PGR044G2592

RNA processing > organelle machinery > RNA modification > C-to-U RNA editing > PPR-type RNA editing factor activities > RNA editing factor (REME1) (1):
PGR058G0002

RNA processing > organelle machinery > RNA modification > C-to-U RNA editing > PPR-type RNA editing factor activities > RNA editing factor (REME2/PGL1) (1):
PGR004G0550

RNA processing > organelle machinery > RNA modification > C-to-U RNA editing > PPR-type RNA editing factor activities > RNA editing factor (MEF35) (1):
- PGR083G2871

RNA processing > organelle machinery > RNA modification > C-to-U RNA editing > PPR-type RNA editing factor activities > RNA editing factor (OTP71) (2):
- PGR044G0605
- PGR142G3999

RNA processing > organelle machinery > RNA modification > C-to-U RNA editing > PPR-type RNA editing factor activities > RNA editing factor (OTP87) (2):
- PGR083G2651
- PGR142G3604

RNA processing > organelle machinery > RNA modification > C-to-U RNA editing > PPR-type RNA editing factor activities > RNA editing factor (MEF1) (1):
- PGR142G2230

RNA processing > organelle machinery > RNA modification > C-to-U RNA editing > PPR-type RNA editing factor activities > RNA editing factor (MEF25) (1):
- PGR083G2601

RNA processing > organelle machinery > RNA modification > C-to-U RNA editing > PPR-type RNA editing factor activities > RNA editing factor (SLG1) (1):
PGR042G0821

RNA processing > organelle machinery > RNA modification > C-to-U RNA editing > PPR-type RNA editing factor activities > RNA editing factor (DYW7) (1):
- PGR031G1898

RNA processing > organelle machinery > RNA modification > C-to-U RNA editing > PPR-type RNA editing factor activities > RNA editing factor (CREF7) (1):
- PGR102G1649

RNA processing > organelle machinery > RNA modification > C-to-U RNA editing > PPR-type RNA editing factor activities > RNA editing factor (MEF26) (1):
- PGR083G1045

RNA processing > organelle machinery > RNA modification > C-to-U RNA editing > PPR-type RNA editing factor activities > RNA editing factor (DEK36) (1):
- PGR044G2513

RNA processing > organelle machinery > RNA modification > C-to-U RNA editing > PPR-type RNA editing factor activities > RNA editing factor (GRS1/EMP9) (1):
PGR142G1477

RNA processing > organelle machinery > RNA modification > C-to-U RNA editing > PPR-type RNA editing factor activities > RNA editing factor (SEL1/PDM1) (1):
- PGR042G0138

RNA processing > organelle machinery > RNA modification > C-to-U RNA editing > PPR-type RNA editing factor activities > RNA editing factor (YS1) (2):
- PGR129G0013
- PGR142G2842

RNA processing > organelle machinery > RNA modification > C-to-U RNA editing > PPR-type RNA editing factor activities > RNA editing factor (CLB19) (1):
PGR031G2533

RNA processing > organelle machinery > RNA modification > C-to-U RNA editing > PPR-type RNA editing factor activities > RNA editing factor (ECB2/VAC1) (1):
- PGR031G1598

RNA processing > organelle machinery > RNA modification > C-to-U RNA editing > PPR-type RNA editing factor activities > RNA editing factor (AEF1) (1):
PGR102G2228

RNA processing > organelle machinery > RNA modification > C-to-U RNA editing > PPR-type RNA editing factor activities > RNA editing factor (CRR21) (1):
- PGR102G1810

RNA processing > organelle machinery > RNA modification > C-to-U RNA editing > PPR-type RNA editing factor activities > RNA editing factor (CRR22) (1):
PGR031G3215

RNA processing > organelle machinery > RNA modification > C-to-U RNA editing > PPR-type RNA editing factor activities > RNA editing factor (CRR28) (1):
- PGR102G1769

RNA processing > organelle machinery > RNA modification > C-to-U RNA editing > PPR-type RNA editing factor activities > RNA editing factor (ELI1) (1):
PGR004G1295

RNA processing > organelle machinery > RNA modification > C-to-U RNA editing > PPR-type RNA editing factor activities > RNA editing factor (OTP84) (1):
- PGR004G2555

RNA processing > organelle machinery > RNA modification > C-to-U RNA editing > PPR-type RNA editing factor activities > RNA editing factor (MEF7) (1):
PGR083G1833

RNA processing > organelle machinery > RNA modification > C-to-U RNA editing > PPR-type RNA editing factor activities > RNA editing factor (OTP85) (1):
- PGR119G1445

RNA processing > organelle machinery > RNA modification > C-to-U RNA editing > PPR-type RNA editing factor activities > RNA editing factor (OTP86) (1):
- PGR044G0810

RNA processing > organelle machinery > RNA modification > C-to-U RNA editing > PPR-type RNA editing factor activities > RNA editing factor (OTP82) (1):
PGR142G0418

RNA processing > organelle machinery > RNA modification > C-to-U RNA editing > PPR-type RNA editing factor activities > RNA editing factor (LPA66) (1):
- PGR083G0223

RNA processing > organelle machinery > RNA modification > C-to-U RNA editing > PPR-type RNA editing factor activities > RNA editing factor (RARE1) (1):
- PGR119G1909

RNA processing > organelle machinery > RNA modification > C-to-U RNA editing > PPR-type RNA editing factor activities > RNA editing factor (ECD1) (1):
PGR142G3618

RNA processing > organelle machinery > RNA modification > C-to-U RNA editing > PPR-type RNA editing factor activities > RNA editing factor (CRR4) (1):
PGR031G1857

RNA processing > organelle machinery > RNA modification > C-to-U RNA editing > PPR-type RNA editing factor activities > RNA editing factor (OTP90) (1):
PGR083G1609

RNA processing > organelle machinery > RNA modification > C-to-U RNA editing > PPR-type RNA editing factor activities > RNA editing factor (PPME) (1):
- PGR044G0521

RNA processing > organelle machinery > RNA modification > C-to-U RNA editing > PPR-type RNA editing factor activities > RNA editing factor (PDM2) (1):
- PGR042G2216

RNA processing > organelle machinery > RNA modification > C-to-U RNA editing > PPR-type RNA editing factor activities > RNA editing factor (CWM1) (1):
PGR102G2566

RNA processing > organelle machinery > RNA modification > C-to-U RNA editing > PPR-type RNA editing factor activities > RNA editing factor (CRR2) (1):
PGR119G0122

RNA processing > organelle machinery > RNA modification > C-to-U RNA editing > PPR-type RNA editing factor activities > RNA editing factor (COD1) (1):
PGR142G3401

RNA processing > organelle machinery > RNA modification > C-to-U RNA editing > PPR-type RNA editing factor activities > RNA editing factor (PGN) (1):
PGR031G0237

RNA processing > organelle machinery > RNA modification > C-to-U RNA editing > PPR-type RNA editing factor activities > RNA editing factor (MEF9) (1):
- PGR042G0891

RNA processing > organelle machinery > RNA modification > C-to-U RNA editing > PPR-type RNA editing factor activities > RNA editing factor (MEF10) (1):
PGR004G1873

RNA processing > organelle machinery > RNA modification > C-to-U RNA editing > PPR-type RNA editing factor activities > RNA editing factor (MEF11) (1):
- PGR142G0015
